# Chromatin organisation > post-translational histone modification > histone deacetylation > HD1 histone deacetylase family > class-I histone deacetylase activities > SNL-HDA19 histone deacetylase complex > associated component HDC1/Rxt3

Organism: Digitaria exilis
Source: MapMan bin assignment (PLAZA 5.0)

Genes assigned to this bin (2):
- Dexi2A01G0016450
- Dexi2B01G0015480

Identifier: 12.3.2.1.1.2.5
Parent bin: Chromatin organisation > post-translational histone modification > histone deacetylation > HD1 histone deacetylase family > class-I histone deacetylase activities > SNL-HDA19 histone deacetylase complex
